Organism: Medicago truncatula
Source: MapMan bin assignment (PLAZA 5.0)

Genes assigned to this bin (4):
Medtr4g064260, Medtr4g064300, Medtr4g064330, Medtr8g105250

MapMan bin: Protein homeostasis > ubiquitin-proteasome system > membrane-associated protein degradation > CDC48-NPL4-UFD1 chaperone complex > component UFD1
Identifier: 19.2.4.1.2
Parent bin: Protein homeostasis > ubiquitin-proteasome system > membrane-associated protein degradation > CDC48-NPL4-UFD1 chaperone complex
